Naphthalene degradation - Desulfuromonas versatilis
KEGG pathway dve00626
Organism: Desulfuromonas versatilis (Prokaryotes > Bacteria > Thermodesulfobacteriota > Desulfuromonas)
Derived from the reference map by orthology, which does not show that the pathway is active here.
Class: Metabolism > Xenobiotics biodegradation and metabolism

Reactions
- 1-Hydroxymethylnaphthalene => 1-Naphthaldehyde. 1-Hydroxymethylnaphthalene + NAD+ <=> 1-Naphthaldehyde + NADH + H+ (R06917, EC 1.1.1.1). Catalysed by alcohol dehydrogenase: DESUT3_15190.
- (2-Naphthyl)methanol => 2-Naphthaldehyde. (2-Naphthyl)methanol + NAD+ <=> 2-Naphthaldehyde + NADH + H+ (R06927, EC 1.1.1.1). Catalysed by alcohol dehydrogenase: DESUT3_15190.
